Tyrosine Biosynthesis (PW400887)

Organism: Alloprevotella tannerae ATCC 51259
Category: Metabolic
Propagated by homology from PW000806

Description:
Tyrosine is one of the amino acid used in protein synthesis. The tyrosine biosynthesis pathways is connected with the chorismate biosynthesis pathway. Chorismate biosynthesis produce the chorismate, which can further be converted to prephenate by T-protein. Combined with cofactor, NAD, prephenate has been further converted to 4-Hydroxyphenylpyruvic acid by T-protein with generated NADH and carbon dioxide. Tyrosine aminotransferase catalyzes 4-Hydroxyphenylpyruvic acid to tyrosine, and also converts glutamic acid to oxoglutaric acid. Tyrosine will be further catalyzed into various molecules such as 2-iminoacetate, p-Cresol, 5'Deoxyadenosine and L-Methionine; or it will be exported from cell via the lysine exporter.

Proteins:
Transporter; 3-deoxy-7-phosphoheptulonate synthase; Uncharacterized protein

Genes in the diagram:
GCWU000325_02502, GCWU000325_00164, GCWU000325_01225, GCWU000325_02375, GCWU000325_02804

Compounds and other labels in the diagram:
2-iminoacetate; 4-Hydroxyphenylpyruvic acid; 5'-Deoxyadenosine; Carbon dioxide; Chorismate; Hydrogen Ion; L-Glutamic acid; L-Methionine; L-Tyrosine; NAD; NADH; NADP; NADPH; O-Phosphotyrosine; Oxoglutaric acid; p-Cresol; Phosphate; Prephenate; Protein; S-Adenosylmethionine; Water